One subsystem of EMBL GEMs Pacificimonas flava JLT2015, a genome-scale metabolic model of Pacificimonas flava JLT2015: 7 reactions and 5 genes.
The model file names no subsystems; reactions are grouped by the subsystem or pathway that their identifiers have in BiGG, VMH, KEGG or MetaCyc, so a group may be only a fragment of its pathway.

1. 3-hydroxyacyl-CoA dehydratase (3-hydroxyisobutyryl-CoA) (mitochondria), EC 4.2.1.17
   H2O + 2-Methylprop-2-enoyl-CoA => (S)-3-Hydroxyisobutyryl-CoA  (cytosol)

2. 2 Methylprop 2 enoyl CoA  2 Methylbut 2 enoyl CoA, EC 4.2.1.17
   H2O + Trans-2-Methylbut-2-enoyl-CoA <=> (S)-3-Hydroxy-2-methylbutyryl-CoA  (cytosol)

3. 3 hydroxyacyl CoA dehydrogenase  2 Methylacetoacetyl CoA, EC 1.1.1.35
   NAD+ + (S)-3-Hydroxy-2-methylbutyryl-CoA <=> H+ + NADH + 2-Methyl-3-acetoacetyl-CoA  (cytosol)

4. 2-Methylacetyl-CoA thiolase, EC 2.3.1.9
   CoA + 2-Methyl-3-acetoacetyl-CoA => Acetyl-CoA + Propanoyl-CoA  (cytosol)
   Genes: WP_008601339.1

5. 2-oxoisovalerate dehydrogenase (acylating; 4-methyl-2-oxopentaoate), EC 1.2.1.25
   4-Methyl-2-oxopentanoate + CoA + NAD+ => CO2 + NADH + Isovaleryl-CoA  (cytosol)
   Genes: WP_008599430.1 and WP_008599431.1 and WP_008599432.1 and WP_038280945.1

6. 2-oxoisovalerate dehydrogenase (acylating; 3-methyl-2-oxobutanoate), EC 1.2.1.25
   3-Methyl-2-oxobutanoate + CoA + NAD+ => CO2 + NADH + Isobutyryl-CoA  (cytosol)
   Genes: WP_008599430.1 and WP_008599431.1 and WP_008599432.1 and WP_038280945.1

7. 2-oxoisovalerate dehydrogenase (acylating; 3-methyl-2-oxopentanoate), EC 1.2.1.25
   (S)-3-Methyl-2-oxopentanoate + CoA + NAD+ => CO2 + NADH + 2-Methylbutanoyl-CoA  (cytosol)
   Genes: WP_008599430.1 and WP_008599431.1 and WP_008599432.1 and WP_038280945.1

Genes: WP_008601339.1, WP_008599430.1, WP_008599431.1, WP_008599432.1, WP_038280945.1

Subsystem: Valine, leucine and isoleucine degradation